Glycosylphosphatidylinositol-anchor biosynthesis in Streptomyces longwoodensis

Class: Glycolipid biosynthesis. Proteins placed by automatic annotation (unreviewed entries).

Other members. Genes: AQJ30_32365 (A0A101QQ74), AQJ30_30495 (A0A101QQG7), AQJ30_29385 (A0A101QQY7), AQJ30_18105 (A0A101QWA6)
